One subsystem of AGORA2 Dysgonomonas gadei ATCC BAA 286, a genome-scale metabolic model of Dysgonomonas gadei ATCC BAA 286, version 2.01: 3 reactions and 3 genes.

- 4-Aminobutanal + H2O + NAD+ → 4-Aminobutanoate + 2 H+ + NADH in the cytosol. Aminobutyraldehyde Dehydrogenase (EC 1.2.1.-, 1.2.1.19, 1.2.1.3), encoded by g.3127.peg.2958 or g.3127.peg.2503. Rhea 19108; KEGG R02549; MetaNetX MNXR95191.
- L-aspartate + H+ → beta-alanine + CO2 in the cytosol. Aspartate 1-Decarboxylase (EC 4.1.1.11, 4.1.1.15), encoded by 742766.3.1258.peg. Rhea 19500; KEGG R00489; MetaNetX MNXR96077.
- beta-Aminopropion aldehyde + H2O + NAD+ → beta-alanine + 2 H+ + NADH in the cytosol. Beta-Aminopropion Aldehyde:NAD+ Oxidoreductase, encoded by g.3127.peg.2503. MetaNetX MNXR95891.

Subsystem: Beta-alanine metabolism